Organism: Brassica napus
Source: MapMan bin assignment (PLAZA 5.0)

Genes assigned to this bin (4):
A02p20420, A07p41640, C02p33470, C06p50020

MapMan bin: Redox homeostasis > thiol-based redox regulation > thioredoxin activities > plastidial thioredoxin (CDSP32)
Identifier: 10.4.3.10
Parent bin: Redox homeostasis > thiol-based redox regulation > thioredoxin activities
